Organism: Streptomyces chromofuscus. Proteins placed by automatic annotation (unreviewed entries).

Sub-pathway: phosphatidylethanolamine from CDP-diacylglycerol
Step 2 of 2: phosphatidylserine decarboxylase (EC 4.1.1.65). Genes: psd (IPT68_30300, A0A7M2T940)
  a 1,2-diacyl-sn-glycero-3-phospho-L-serine + H(+) = a 1,2-diacyl-sn-glycero-3-phosphoethanolamine + CO2 [RHEA:20828]

Pathway: phosphatidylethanolamine biosynthesis (phospholipid metabolism) in Streptomyces chromofuscus.
